Pantothenate and coenzyme A biosynthesis III

Organism: Cajanus cajan
Source: Plant Reactome R-CCA-1119394

Inferred computationally, by protein orthology, from the curated rice pathway; names of forms and residue numbers follow that pathway's proteins.

Part of: Cofactor biosyntheses

Steps in order:

(1) pantoyl lactone+beta-alanine->pantothenate
Reaction: pantoyl lactone + b-Ala => PanK
Takes place in: cytosol
Catalysed by: C.cajan_38077, pantoate-beta-alanine ligase activity (EC 6.3.2.1)
Where:
  pantoyl lactone = (R)-pantolactone
  b-Ala = beta-alanine zwitterion
  PanK = (R)-pantothenate
Next: step 2

(2) Pantothenate kinase
Reaction: PanK + ATP => ADP + PPanK
Takes place in: cytosol
Catalysed by: Pantothenate kinase.
Where:
  PPanK = (R)-4'-phosphonatopantothenate(3-)
  Pantothenate kinase. = any of Homologues of pantothenate kinase 4 (LOC_OS06G21980.1), Homologues of pantothenate kinase (LOC_OS09G36270.1), C.cajan_41080
  Homologues of pantothenate kinase 4 (LOC_OS06G21980.1) = any of C.cajan_00910, C.cajan_07100
  Homologues of pantothenate kinase (LOC_OS09G36270.1) = any of C.cajan_25333, C.cajan_25001, C.cajan_25334, C.cajan_25000
Follows, from another pathway: Pantoate--beta-alanine ligase (in Pantothenate biosynthesis I)

Participating genes (8): C.cajan_00910, C.cajan_07100, C.cajan_25000, C.cajan_25001, C.cajan_25333, C.cajan_25334, C.cajan_38077, C.cajan_41080